Organism: Coturnix japonica. Proteins placed by automatic annotation (unreviewed entries).

Sub-pathway: FMN from riboflavin (ATP route)
Step 1 of 1: riboflavin kinase (EC 2.7.1.26). Genes: RFK (A0A8C2T5N6), LOC107306186 (A0A8C2T761)
  riboflavin + ATP = FMN + ADP + H(+) [RHEA:14357]

Pathway: FMN biosynthesis (cofactor biosynthesis) in Coturnix japonica.
